Methionine biosynthesis in Aeromicrobium erythreum AR18

Genome GCF_001509405.1 (Actinomycetota); 7 of 10 orthologous groups present.

- ThrA, Homoserine dehydrogenase (COG0460; EC 1.1.1.3): Aeryth_RS06625 (WP_067856245.1, 438 aa)
  (1) L-homoserine + NAD(+) = L-aspartate 4-semialdehyde + NADH + H(+). (2) L-homoserine + NADP(+) = L-aspartate 4-semialdehyde + NADPH + H(+)
- MetC, Cystathionine gamma-synthase (COG0626; EC 2.5.1.48): Aeryth_RS10145 (WP_067858065.1, 389 aa), Aeryth_RS11345 (WP_067858642.1, 354 aa)
  O-succinyl-L-homoserine + L-cysteine = L,L-cystathionine + succinate + H(+)
- MET2, Homoserine O-acetyltransferase (COG2021; EC 2.3.1.31): Aeryth_RS00260 (WP_067853072.1, 371 aa)
  L-homoserine + acetyl-CoA = O-acetyl-L-homoserine + CoA
- MET17, O-acetylhomoserine sulfhydrylase (COG2873; EC 2.5.1.49): Aeryth_RS00265 (WP_067853075.1, 429 aa)
  O-acetyl-L-homoserine + methanethiol = L-methionine + acetate + H(+)
- MetH1, Methionine synthase I (cobalamin-dependent), methyltransferase domain (COG0646; EC 2.1.1.13): Aeryth_RS09005 (WP_067861539.1, 1245 aa)
  (6S)-5-methyl-5,6,7,8-tetrahydrofolate + L-homocysteine = (6S)-5,6,7,8-tetrahydrofolate + L-methionine
- MetH2, Methionine synthase I, cobalamin-binding domain (COG1410; EC 2.1.1.13): Aeryth_RS09005 (WP_067861539.1, 1245 aa)
  (6S)-5-methyl-5,6,7,8-tetrahydrofolate + L-homocysteine = (6S)-5,6,7,8-tetrahydrofolate + L-methionine
- MetK, S-adenosylmethionine synthetase (COG0192; EC 2.5.1.6): Aeryth_RS09600 (WP_067857795.1, 395 aa)
  L-methionine + ATP + H2O = S-adenosyl-L-methionine + phosphate + diphosphate
Not found in this genome: MetA (COG1897), MetE (COG0620), MetK2 (COG1812)
